Pentose and glucuronate interconversions in Streptomyces aidingensis CGMCC 4 5739
Subsystem of EMBL GEMs Streptomyces aidingensis CGMCC 4 5739, a genome-scale metabolic model of Streptomyces aidingensis CGMCC 4 5739. It holds 4 reactions and 4 genes.
The model file names no subsystems; reactions are grouped by the subsystem or pathway that their identifiers have in BiGG, VMH, KEGG or MetaCyc, so a group may be only a fragment of its pathway.

- 2 H2O + Alpha-L-Arabinan (3 subunits) → 3 L-Arabinose in the extracellular space. Alpha-N-arabinofuranosidase, encoded by WP_093840950.1.
- H+ [extracellular space] + Ribitol [extracellular space] → H+ [cytosol] + Ribitol [cytosol]. Ribitol transport in via proton symporter, no gene assigned.
- NAD+ + Ribitol ⇌ H+ + NADH + D-Ribulose in the cytosol. Ribitol dehydrogenase (EC 1.1.1.56), encoded by WP_093839452.1 or WP_093841399.1.
- ATP + D-Ribulose → ADP + H+ + D-Ribulose 5-phosphate in the cytosol. RBK Dr (EC 2.7.1.16, 2.7.1.47), encoded by WP_093841553.1.